Exchange and demand reactions in Idiomarina atlantica MCCC 1A10513
Subsystem of EMBL GEMs Idiomarina atlantica MCCC 1A10513, a genome-scale metabolic model of Idiomarina atlantica MCCC 1A10513. It holds 175 reactions.

Boundary reactions, extracellular space, both ways: D-Glucose; H2O; 2',3'-Cyclic AMP; 2',3'-Cyclic CMP; 2',3'-Cyclic GMP; 2',3'-Cyclic UMP; H+; 2-Phosphoglycolate; 3,4-Dihydroxybenzoate; 3,4-Dihydroxyphenylacetaldehyde; L-Leucine; 3'-AMP; 3'-cmp; 3'-GMP; 3-Methylbutanoic acid; L-alanine-D-glutamate-meso-2,6-diaminoheptanedioate; 3'-UMP; L-Alanine; Chloride; L-alanine-D-glutamate-meso-2,6-diaminoheptanedioate-D-alanine; L-Arabinose; 4-Aminobutanoate; Acetoacetate; Acetaldehyde; Acetate; Choline; Phosphate; O-Acetyl-L-serine; Adenosine; Ammonium; Adenine; Agmatine; L-Malate; D-Alanyl-D-alanine; L-Asparagine; L-Cysteine; D-Alanine; L-Glutamine; Glycine; L-Serine; L-Threonine; L-Arginine; Allantoin; N-Acetyl-D-glucosamine(anhydrous)N-Acetylmuramic acid; D Arabinose; Fe3+; Ornithine; L-Aspartate; Arsenite; Arsenate; Potassium; L-Proline; Methanol; Butyrate (n-C4:0); Benzoate; Calcium; N,N'-diacetylchitobiose; Citrate; Magnesium; Mn2+; Co2+; Zinc; Succinate; Formate; Cold adapted KDO(2)-lipid (A); CO2; Core oligosaccharide lipid A; Cu2+; Cu+; O2; L-Glutamate; Cytidine; Deoxyadenosine; Decanoate (n-C10:0); Deoxycytidine; Dihydroxyacetone; D-Lactate; Dimethyl sulfide; Dimethyl sulfoxide; Dopamine; Deoxyuridine; Ethanol; H2; Formaldehyde; Fe2+; Enterochelin; Fe-enterobactin; Ferrioxamine-E-fe; Ferrioxamine-E; D-Fructose; Fumarate; Sn-Glycero-3-phosphocholine; Sn-Glycero-3-phosphoethanolamine; Glycerophosphoglycerol; Sn-Glycero-3-phospho-1-inositol; Glycerophosphoserine; D-Galactose; Beta D-Galactose; D-Gluconate; D-Glucuronate; Glycerol 3-phosphate; Glycine betaine; Glycerol 2-phosphate; (R)-Glycerate; Glycolate; Glycerol; Guanosine; Hydrogen peroxide; Guanine; Hydrogen sulfide; L-Histidine; 4-Hydroxyphenylacetate; Hypoxanthine; Hexanoate (n-C6:0); L-Isoleucine; Indole; Myo-Inositol; KDO(2)-lipid IV(A); Lactose; L-alanine-D-glutamate; L-alanine-L-glutamate; KDO(2)-lipid (A); L-Lactate; Laminaribiose; Laminarin (n=30 repeat units, beta -1,3 glc); D-Malate; Molybdate; Undecaprenyl diphosphate; Nitrous oxide; Nicotinate; NMN; Nitrite; Nitrate; Nitric oxide; Uridine; (O16 antigen)x4 core oligosaccharide lipid A; Oxaloacetate; Octanoate (n-C8:0); Orotate; Phenylacetaldehyde; Propionate (n-C3:0); L-Prolinylglycine; Putrescine; Pyridoxamine; Pyridoxine; Pyruvate; Quinate; Sulfate; L-Tyrosine; L-Valine.
Boundary reactions, extracellular space, both ways: Spermidine; Urea; Salmochelin-S4-Fe-III; Salmochelin-S4; D-Sorbitol; Sulfite; Sulfur; Sucrose; D-tartrate; Tetrathionate; Thymidine; Trimethylamine; Trimethylamine N-oxide; Toluene; Trehalose; Thiosulfate; Undecaprenyl phosphate; Xanthine; Xanthosine.
Boundary reactions, cytosol, leaves the system: 2-Octaprenyl-6-hydroxyphenol; 4-Hydroxy-benzyl alcohol; 5'-deoxyribose; Bis-molybdopterin guanine dinucleotide; Heme O; Lipoate (protein bound).